Organism: Bordetella trematum. Proteins placed by automatic annotation (unreviewed entries).

Sub-pathway: ADP-L-glycero-beta-D-manno-heptose from D-glycero-beta-D-manno-heptose 7-phosphate
Step 4 of 4: ADP-glyceromanno-heptose 6-epimerase (EC 5.1.3.20). Genes: hldD (SAMEA3906487_03840, A0A146A786)
  ADP-D-glycero-beta-D-manno-heptose = ADP-L-glycero-beta-D-manno-heptose [RHEA:17577]

Pathway: ADP-L-glycero-beta-D-manno-heptose biosynthesis (nucleotide-sugar biosynthesis) in Bordetella trematum.
